Pathway: Galactose metabolism - Sphingomonas morindae
KEGG pathway smor00052
Organism: Sphingomonas morindae (Prokaryotes > Bacteria > Alphaproteobacteria > Sphingomonas)
The steps and any description are KEGG's general ones. This genome's genes are matched to them by orthology.
Only part of this genome's gene assignments is listed here.
Class: Metabolism > Carbohydrate metabolism

UDP-Galf biosynthesis, UDP-Glc => UDP-Galf (module M01004, complete in this genome)
1. UDP-glucose <=> UDP-alpha-D-galactose (R00291, EC 5.1.3.2). Catalysed by UDP-glucose 4-epimerase: galE (LHA26_14940).
2. UDP-alpha-D-galactose <=> UDP-alpha-D-galactofuranose (R00505, EC 5.4.99.9). Catalysed by UDP-galactopyranose mutase: glf (LHA26_17680).

Further reactions
* D-Galactose <=> alpha-D-Galactose (R10619, EC 5.1.3.3). Catalysed by aldose 1-epimerase: LHA26_11350, LHA26_17555, LHA26_17665.
* 2-Dehydro-3-deoxy-D-galactonate => 2-Dehydro-3-deoxy-6-phospho-D-galactonate. ATP + 2-Dehydro-3-deoxy-D-galactonate <=> ADP + 2-Dehydro-3-deoxy-6-phospho-D-galactonate (R03387, EC 2.7.1.58). Catalysed by 2-dehydro-3-deoxygalactonokinase: LHA26_06160.
* 2-Dehydro-3-deoxy-6-phospho-D-galactonate => D-Glyceraldehyde 3-phosphate. 2-Dehydro-3-deoxy-6-phospho-D-galactonate <=> Pyruvate + D-Glyceraldehyde 3-phosphate (R01064, EC 4.1.2.21). Catalysed by 2-dehydro-3-deoxyphosphogalactonate aldolase: LHA26_06165.
* D-Galactose => D-Galactono-1,4-lactone. D-Galactose + NAD+ <=> D-Galactono-1,4-lactone + NADH + H+ (R01094, EC 1.1.1.48). Catalysed by D-galactose 1-dehydrogenase: LHA26_06155, LHA26_11340.
* D-Galactose => D-Galactono-1,4-lactone. D-Galactose + NADP+ <=> D-Galactono-1,4-lactone + NADPH + H+ (R01097, EC 1.1.1.48). Catalysed by D-galactose 1-dehydrogenase: LHA26_06155, LHA26_11340.
* Lactose => alpha-D-Glucose + D-Galactose. Lactose + H2O <=> alpha-D-Glucose + D-Galactose (R01678, EC 3.2.1.23). Catalysed by beta-galactosidase: LHA26_13115, LHA26_15925.
* Galactan => D-Galactose. Galactan + H2O <=> D-Galactose + Galactan (R01105, EC 3.2.1.23). Catalysed by beta-galactosidase: LHA26_13115, LHA26_15925; beta-galactosidase: LHA26_19955.
* alpha-D-Galactosyl-(1->3)-1D-myo-inositol <=> D-Galactose + myo-Inositol. alpha-D-Galactosyl-(1->3)-1D-myo-inositol + H2O <=> myo-Inositol + D-Galactose (R01194, EC 3.2.1.22). Catalysed by alpha-galactosidase: LHA26_11385, LHA26_11395.
* Raffinose => Sucrose. Raffinose + H2O <=> D-Galactose + Sucrose (R01103, EC 3.2.1.22). Catalysed by alpha-galactosidase: LHA26_11385, LHA26_11395.
* Sucrose => D-Glucose + D-Fructose. Sucrose + H2O <=> D-Fructose + D-Glucose (R00801, EC 3.2.1.10, 3.2.1.20). Catalysed by oligo-1,6-glucosidase: LHA26_17735; alpha-glucosidase: LHA26_08820, LHA26_17850.
* Melibiose => D-Galactose + D-Glucose. Melibiose + H2O <=> D-Galactose + D-Glucose (R01101, EC 3.2.1.22). Catalysed by alpha-galactosidase: LHA26_11385, LHA26_11395.
* Stachyose => D-Galactose + Raffinose. Stachyose + H2O <=> Raffinose + D-Galactose (R03634, EC 3.2.1.22). Catalysed by alpha-galactosidase: LHA26_11385, LHA26_11395.
* D-Gal alpha 1->6D-Gal alpha 1->6D-Glucose => Melibiose + D-Galactose. D-Gal alpha 1->6D-Gal alpha 1->6D-Glucose + H2O <=> D-Galactose + Melibiose (R05549, EC 3.2.1.22). Catalysed by alpha-galactosidase: LHA26_11385, LHA26_11395.
* D-Glucose 1-phosphate <=> UDP-glucose. UTP + D-Glucose 1-phosphate <=> Diphosphate + UDP-glucose (R00289, EC 2.7.7.9). Catalysed by UTP--glucose-1-phosphate uridylyltransferase: galU (LHA26_07835).
* D-Glucose 1-phosphate <=> alpha-D-Glucose 6-phosphate (R00959, EC 5.4.2.2). Catalysed by phosphoglucomutase: LHA26_02040.
* 3-beta-D-Galactosyl-sn-glycerol <=> Glycerol + D-Galactose. 3-beta-D-Galactosyl-sn-glycerol + H2O <=> D-Galactose + Glycerol (R01104, EC 3.2.1.22). Catalysed by alpha-galactosidase: LHA26_11385, LHA26_11395.
* Epimelibiose <=> D-Mannose + D-Galactose. Epimelibiose + H2O <=> D-Mannose + D-Galactose (R01329, EC 3.2.1.22). Catalysed by alpha-galactosidase: LHA26_11385, LHA26_11395.
* Melibiitol <=> D-Sorbitol + D-Galactose. Melibiitol + H2O <=> D-Sorbitol + D-Galactose (R02926, EC 3.2.1.22). Catalysed by alpha-galactosidase: LHA26_11385, LHA26_11395.

Modules complete in this genome
* UDP-Galf biosynthesis, UDP-Glc => UDP-Galf (M01004)
